MapMan bin: Cellular respiration > oxidative phosphorylation > NADH dehydrogenase complex > non-core modules > component NduFS4
Species: Acer truncatum
Database: MapMan bin assignment (PLAZA 5.0)
Identifier: 2.4.1.4.3
Parent bin: Cellular respiration > oxidative phosphorylation > NADH dehydrogenase complex > non-core modules

Genes assigned to this bin (2):
- Atru.chr13.842
- Atru.chr3.1021
